Drug metabolism in Citrobacter rodentium ICC168
Subsystem of AGORA2 Citrobacter rodentium ICC168, a genome-scale metabolic model of Citrobacter rodentium ICC168, version 2.01. It holds 9 reactions and 2 genes.

1. 5-aminosalicylic acid acetylation
   5-Aminosalicylic Acid (Mesalamine) + Acetyl-CoA => N-Acetyl-5-Aminosalicylic Acid + CoA  (cytosol)
   Genes: 637910.3.1541_48.peg

2. Glycerone Phosphate Phosphohydrolase (Fostamatinib), periplasmatic
   O2 [periplasm] + R788 (Fostamatinib) [periplasm] => CO2 [periplasm] + H+ [cytosol] + phosphate [cytosol] + R406 [periplasm]

3. Chloramphenicol Microbiota nitroreduction, periplasmatic
   Chloramphenicol [periplasm] + H+ [cytosol] + NADPH [cytosol] <=> H2O [cytosol] + NADP+ [cytosol] + Nitrosochloramphenicol [periplasm]

4. Clonazepam Microbiota nitroreduction, periplasmatic
   Clonazepam [periplasm] + 3 H+ [cytosol] + 3 NADPH [cytosol] <=> 7-Aminoclonazepam [periplasm] + 2 H2O [cytosol] + 3 NADP+ [cytosol]

5. Cytosine Deaminase (5-Fluorocytosine)
   5-Fluorocytosine + H2O + H+ => 5-Fluorouracil + Ammonium  (cytosol)
   Genes: 637910.3.4384.peg

6. H+/K+ Gastric/Non-Gastric P-ATPase And ABC ATPase, periplasmatic, EC 3.6.3.10, 3.6.3.12
   ATP [cytosol] + H2O [cytosol] + potassium [periplasm] => ADP [cytosol] + H+ [periplasm] + potassium [cytosol] + phosphate [cytosol]

7. 5-aminosalicylic acid acetylation
   Acetyl-CoA + Isoniazid <=> N-Acetylisoniazid + CoA  (cytosol)
   Genes: 637910.3.1541_48.peg

8. Nitrazepam Microbiota nitroreduction, periplasmatic
   3 H+ [periplasm] + 3 NADPH [cytosol] + Nitrazepam, Benzalin, Neozepam [periplasm] <=> 7-Amino Nitrozepam [periplasm] + 2 H2O [periplasm] + 3 NADP+ [cytosol]

9. NAD(P) transhydrogenase, periplasmatic, EC 1.6.1.1
   2 H+ [periplasm] + NADH [cytosol] + NADP+ [cytosol] => 2 H+ [cytosol] + NAD+ [cytosol] + NADPH [cytosol]

Genes: 637910.3.1541_48.peg, 637910.3.4384.peg